Complex: Predicted complex CAPN8-CAST-LIX1L
Organism: Homo sapiens
Complex Portal accession: CPX-25645

Components:
CAPN8 (Calpain-8, UniProt A6NHC0)
CAST (Calpastatin, UniProt P20810)
LIX1L (LIX1-like protein, UniProt Q8IVB5)

hu.MAP: huMAP3_02916.1
Evidence: machine learning method evidence used in automatic assertion (ECO:0008004)